Path2Models BMID000000142422: Ascorbate and aldarate metabolism
Organism: Brucella suis biovar 1 (strain 1330)
4 reactions and 4 genes.
The model assigns no subsystems; reactions are grouped by the KEGG pathway of their KEGG reaction, so a group may be only a fragment of its pathway. Arrows are two-way because the pipeline did not curate directions.

1. 2,5-dioxopentanoate:NADP+ 5-oxidoreductase, EC 1.2.1.-, 1.2.1.26, 1.2.1.3
   H2O + NADP(+) + 2,5-dioxopentanoate ⇌ 2 H(+) + 2-oxoglutarate + NADPH  (intracellular)
   Genes: BS1330_I0210 or BS1330_II0900
   KEGG R00264

2. galactarate hydro-lyase (5-dehydro-4-deoxy-D-glucarate-forming), EC 4.2.1.42
   H2O + 5-dehydro-4-deoxy-D-glucarate(2-) ⇌ D-galactarate  (intracellular)
   Genes: BS1330_II0799
   KEGG R05608

3. UDP-glucose:NAD+ 6-oxidoreductase, EC 1.1.1.22
   H2O + UDP-D-glucose(2-) + 2 NAD(+) ⇌ 3 H(+) + 2 NADH(2-) + UDP-alpha-D-glucuronate(3-)  (intracellular)
   Genes: BS1330_II0540
   KEGG R00286

4. D-Glucuronolactone:NAD+ oxidoreductase, EC 1.2.1.3
   3 H(+) + NADH(2-) + D-glucarate ⇌ D-glucurono-6,3-lactone + 2 H2O + NAD(+)  (intracellular)
   Genes: BS1330_I0210 or BS1330_II0900
   KEGG R02957

Genes: BS1330_II0540, BS1330_I0210, BS1330_II0900, BS1330_II0799